Base excision repair - Fusarium graminearum
KEGG pathway fgr03410
Organism: Fusarium graminearum (Eukaryotes > Fungi > Ascomycetes > Sordariomycetes)
Projected from a reference pathway through KEGG orthologs, so not all of it need apply to this organism.
Class: Genetic Information Processing > Replication and repair

Genes
  FGSG_07050: hypothetical protein [K03660; EC 3.2.2.-, 4.2.99.18]
  FGSG_10201: hypothetical protein [K10773; EC 3.2.2.-, 4.2.99.18]
  FGSG_00911: uracil-DNA glycosylase [K03648; EC 3.2.2.27]
  FGSG_10290: hypothetical protein [K03575; EC 3.2.2.31]
  FGSG_08058: hypothetical protein [K10801; EC 3.2.2.-]
  FGSG_00873: hypothetical protein [K20813; EC 3.2.2.29]
  FGSG_01348: hypothetical protein [K10771; EC 3.1.11.2]
  FGSG_10482: hypothetical protein [K08073; EC 3.1.3.32, 2.7.1.78]
  FGSG_12884: hypothetical protein [K10862; EC 3.1.4.-]
  FGSG_05924: hypothetical protein [K28005; EC 2.4.2.30]
  FGSG_09290: hypothetical protein [K07759; EC 3.2.1.143]
  FGSG_05516: DNA polymerase gamma [K02332; EC 2.7.7.7]
  FGSG_07175: DNA polymerase delta catalytic subunit [K02327; EC 2.7.7.7]
  FGSG_07164: hypothetical protein [K02328]
  FGSG_04257: hypothetical protein [K03504]
  FGSG_06032: hypothetical protein [K03505]
  FGSG_12863: DNA polymerase epsilon [K02324; EC 2.7.7.7]
  FGSG_09899: hypothetical protein [K02325; EC 2.7.7.7]
  FGSG_01182: hypothetical protein [K02326; EC 2.7.7.7]
  FGSG_01052: proliferating cell nuclear antigen [K04802]
  FGSG_00327: replication factor
